Pathway: Carbapenem biosynthesis - Trichosporon asahii var. asahii
KEGG pathway tasa00332
Organism: Trichosporon asahii var. asahii (Eukaryotes > Fungi > Basidiomycetes > Tremellomycetes)
Genes are placed on KEGG's reference pathway by orthology. The organism may not use every step.
Class: Metabolism > Biosynthesis of other secondary metabolites

Carbapenems are broad-spectrum beta-lactam antibiotics, which are often considered as the antibiotics of last resort. A naturally occurring carbapenem, thienamycin, was first discovered in Streptomyces cattleya. This diagram shows how a simple carbapenem, carbapenem-3-carboxylate, is synthesized from malonyl-CoA and pyrroline-5-carboxylate. For structurally complex carbapenems, such as thienamycin, olivanic acid, epi-thienamycin and carbapenems of the OA-6129 group, uncertainty remains about the mechanism and timing for the inversion of the C-5 carbapenam bridgehead, the desaturation of the C-2/C-3 bond and the attachment of the C-2 and C-6 side chains.

Reactions
L-Glutamate => L-Glutamyl 5-phosphate. ATP + L-Glutamate <=> ADP + L-Glutamyl 5-phosphate (R00239, EC 2.7.2.11). Catalysed by glutamate 5-kinase: A1Q1_07489.
L-Glutamyl 5-phosphate => L-Glutamate 5-semialdehyde. L-Glutamate 5-semialdehyde + Orthophosphate + NADP+ <=> L-Glutamyl 5-phosphate + NADPH + H+ (R03313, EC 1.2.1.41). Catalysed by glutamate-5-semialdehyde dehydrogenase: A1Q1_00301.

Compounds on the reference map, across all species
CoA; L-Glutamate; Malonyl-CoA; L-Cysteine; L-Proline; Pantetheine; Pantetheine 4'-phosphate; L-Glutamate 5-semialdehyde; L-Glutamyl 5-phosphate; (S)-1-Pyrroline-5-carboxylate; Thienamycin; (5R)-Carbapen-2-em-3-carboxylate; Epithienamycin E; (2S,5S)-trans-Carboxymethylproline; (3S,5S)-Carbapenam-3-carboxylic acid; 8-Dehydroxythienamycin; Northienamycin; OA-6129 B1; OA-6129 B2; N-Acetylthienamycin; Epithienamycin F; OA-6129 A; OA-6129 C; MM 4550; Deacetylepithienamycin F; C20817; C20818; C20819; 2,3-Dihydrothienamycin; C20821; C20822; C20823

Related pathways
Arginine and proline metabolism
